A KEGG organism pathway
Organism: Vigna angularis (adzuki bean) (Eukaryotes > Plants > Eudicots > Pea family)
Projected from a reference pathway through KEGG orthologs, so not all of it need apply to this organism.

Reaction sequence 1 (genes listed for only part of it)
(1) L-Methionine => S-Adenosyl-L-methionine. Orthophosphate + Diphosphate + S-Adenosyl-L-methionine <=> ATP + L-Methionine + H2O (R00177, EC 2.5.1.6). Catalysed by S-adenosylmethionine synthetase: 108322463, 108325144, 108325825, 108329271, 108329317, 108329947, 108331662, 128195005.
(2) S-Adenosyl-L-methionine => Nicotianamine. 3 S-Adenosyl-L-methionine <=> 3 5'-Methylthioadenosine + Nicotianamine (R00075, EC 2.5.1.43). Catalysed by nicotianamine synthase: 108328177, 108333725, 108342357.
(3) Nicotianamine => 3''-Deamino-3''-oxonicotianamine. Reaction R07277. No gene is listed for this step.
(4) 3''-Deamino-3''-oxonicotianamine => 2'-Deoxymugineic acid. 2'-Deoxymugineic acid + NAD+ <=> 3''-Deamino-3''-oxonicotianamine + NADH + H+ (R07141, EC 1.1.1.285). Catalysed by 3''-deamino-3''-oxonicotianamine reductase: 108344024, 108344965, 108345207. Alternatively: 2'-Deoxymugineic acid + NADP+ <=> 3''-Deamino-3''-oxonicotianamine + NADPH + H+ (R07142, EC 1.1.1.285). Catalysed by 3''-deamino-3''-oxonicotianamine reductase: 108344024, 108344965, 108345207.
(5) 2'-Deoxymugineic acid => Mugineic acid. Reaction R07185. No gene is listed for this step.
(6) Mugineic acid => 3-Epihydroxymugineic acid. Reaction R07186. No gene is listed for this step.
(7) From the product of step 4: 2'-Deoxymugineic acid => 3-Epihydroxy-2'-deoxymugineic acid. Reaction R07187. No gene is listed for this step.
(8) 3-Epihydroxy-2'-deoxymugineic acid => 3-Epihydroxymugineic acid. Reaction R12826. No gene is listed for this step.

Further reactions
- (S)-2,3-Epoxysqualene <=> beta-Amyrin (R06469, EC 5.4.99.39). Catalysed by beta-amyrin synthase: 108320601.
- beta-Amyrin => Oleanolic acid. beta-Amyrin + 3 Oxygen + 3 [Reduced NADPH---hemoprotein reductase] <=> Oleanolic acid + 3 [Oxidized NADPH---hemoprotein reductase] + 4 H2O (R10924, EC 1.14.14.126). Catalysed by beta-amyrin 28-monooxygenase: 108322903.
- (+)-Pinoresinol => Lariciresinol. Lariciresinol + NADP+ <=> (+)-Pinoresinol + NADPH + H+ (R10225, EC 1.23.1.1). Catalysed by pinoresinol/lariciresinol reductase: 108331686, 108335043, 108335182.
- Lariciresinol => Secoisolariciresinol. Secoisolariciresinol + NADP+ <=> Lariciresinol + NADPH + H+ (R10226, EC 1.23.1.2). Catalysed by pinoresinol/lariciresinol reductase: 108331686, 108335043, 108335182.
- (-)-Pinoresinol => (-)-Lariciresinol. (-)-Lariciresinol + NADP+ <=> (-)-Pinoresinol + NADPH + H+ (R10227, EC 1.23.1.3). Catalysed by pinoresinol/lariciresinol reductase: 108331686, 108335043, 108335182.
- (-)-Lariciresinol => (+)-Secoisolariciresinol. (+)-Secoisolariciresinol + NADP+ <=> (-)-Lariciresinol + NADPH + H+ (R10228, EC 1.23.1.4). Catalysed by pinoresinol/lariciresinol reductase: 108331686, 108335043, 108335182.
- cis-beta-D-Glucosyl-2-hydroxycinnamate => cis-2-Hydroxycinnamate. cis-beta-D-Glucosyl-2-hydroxycinnamate + H2O <=> cis-2-Hydroxycinnamate + D-Glucose (R04998, EC 3.2.1.21). Catalysed by beta-glucosidase: 108318797, 108320744, 108323619, 108323720, 108323729, 108326347, 108326889, 108333033, 108333159, 108333173, 108333875, 108334412, 108336233, 108339449, 108339454, 108339509, 108339510, 108339511, 108339532, 108339538, 108340405, 108340406, 108340789, 108342283; beta-glucosidase: 108326458, 108328189, 108336370, 108343393, 108343470, 108343916; beta-glucosidase: 108333040, 108333268, 108341163, 108343272, 108346114, 108346800, 108346809.
- Feruloyl-CoA => 6-Hydroxyferuloyl-CoA. Feruloyl-CoA + 2-Oxoglutarate + Oxygen <=> 6-Hydroxyferuloyl-CoA + Succinate + CO2 (R11549, EC 1.14.11.61). Catalysed by feruloyl-CoA 6-hydroxylase: 108342567, 108347270.
- Scopoletin => Scopolin. UDP-glucose + Scopoletin <=> UDP + Scopolin (R03594, EC 2.4.1.128). Catalysed by scopoletin glucosyltransferase: 108319960, 108341379, 108342189, 108342377, 108343395.
- Scopoletin => Fraxetin. Scopoletin + 2-Oxoglutarate + Oxygen <=> Fraxetin + Succinate + CO2 (R12222, EC 1.14.11.60). Catalysed by scopoletin 8-hydroxylase: 108333781.
- Fraxetin => Sideretin. Fraxetin + [Reduced NADPH---hemoprotein reductase] + Oxygen <=> Sideretin + [Oxidized NADPH---hemoprotein reductase] + H2O (R12223, EC 1.14.14.164). Catalysed by fraxetin 5-hydroxylase: 108342698.
- 3-Dehydroshikimate => 3,5-Dehydroshikimate. 3-Dehydroshikimate + NADP+ <=> 3,5-Dehydroshikimate + NADPH + H+ (R12885, EC 1.1.1.25). Catalysed by 3-dehydroquinate dehydratase / shikimate dehydrogenase: 108335874, 108336703, 108342095, 108345080.

This pathway is Biosynthesis of various plant secondary metabolites - Vigna angularis (adzuki bean).
KEGG pathway var00999
Class: Metabolism > Biosynthesis of other secondary metabolites
